# Lipid metabolism > lipid trafficking > endoplasmic reticulum-plastid lipid transfer > phospholipid transverse translocation > ALA-ALIS flippase complex > regulatory component ALIS

Organism: Amborella trichopoda
Source: MapMan bin assignment (PLAZA 5.0)

Genes assigned to this bin (3):
- ATR0697G115
- ATR0807G061
- ATR1098G145

Identifier: 5.8.2.1.1.2
Parent bin: Lipid metabolism > lipid trafficking > endoplasmic reticulum-plastid lipid transfer > phospholipid transverse translocation > ALA-ALIS flippase complex
